One subsystem of Gut microbiome atlas model msp_1314, a genome-scale metabolic model of unclassified Clostridiales 1 (metagenomic species pangenome msp_1314): 12 reactions.
The model file names no subsystems; reactions are grouped by the subsystem or pathway that their identifiers have in BiGG, VMH, KEGG or MetaCyc, so a group may be only a fragment of its pathway.

- ATP + Glycerone => ADP + Glycerone-phosphate in the cytosol. ATP:glycerone phosphotransferase (EC 2.7.1.29), no gene assigned.
- NADH + H+ + Glycerone => NAD + Glycerol in the cytosol. Glycerol:NAD+ oxidoreductase (EC 1.1.1.6), no gene assigned.
- NADH + H+ + D-Glyceraldehyde => NAD + Glycerol in the cytosol. Glycerol:NAD+ oxidoreductase (EC 1.1.1.1, 1.1.1.2, 1.1.1.21, 1.1.1.72), no gene assigned.
- NADPH + H+ + D-Glyceraldehyde => NADP + Glycerol in the cytosol. Glycerol:NADP+ oxidoreductase (EC 1.1.1.1, 1.1.1.2, 1.1.1.21, 1.1.1.72), no gene assigned.
- Glycerol-3-phosphate + Acyl-CoA => CoA + 1-Acyl-sn-glycerol 3-phosphate in the cytosol. acyl-CoA:sn-glycerol-3-phosphate 1-O-acyltransferase (EC 2.3.1.15), no gene assigned.
- 1-Acyl-sn-glycerol 3-phosphate + Acyl-CoA => CoA + 1,2-diacyl-sn-glycerol 3-phosphate in the cytosol. 1-acylglycerol-3-phosphate O-acyltransferase (EC 2.3.1.51), no gene assigned.
- ATP + 1,2-Diacyl-sn-glycerol => ADP + 1,2-diacyl-sn-glycerol 3-phosphate in the cytosol. ATP:1,2-diacylglycerol 3-phosphotransferase (EC 2.7.1.107), no gene assigned.
- H2O + 1,2-Diacyl-sn-glycerol => Carboxylic acid + H+ + Glyceride in the cytosol. 1,2-Diacyl-sn-glycerol acylhydrolase (EC 3.1.1.3, 3.1.1.79), no gene assigned.
- H2O + Glyceride => Carboxylic acid + H+ + Glycerol in the cytosol. Glycerol-ester acylhydrolase (EC 3.1.1.23, 3.1.1.79), no gene assigned.
- UDP-glucose + 1,2-Diacyl-sn-glycerol <=> UDP + Glcbeta1->3acyl2Gro in the cytosol. UDPglucose:1,2-diacylglycerol 3-D-glucosyltransferase (EC 2.4.1.157), no gene assigned.
- UDP-glucose + Glcbeta1->3acyl2Gro <=> UDP + Diglucosyl-diacylglycerol in the cytosol. Diglucosyl diacylglycerol synthase (EC 2.4.1.-), no gene assigned.
- H2O + DGDG => Galactose + MGDG in the cytosol. Digalactosyl-diacylglycerol galactohydrolase (EC 3.2.1.22), no gene assigned.

Subsystem: Glycerolipid metabolism